Organism: Humulus lupulus
Source: PlantRegMap
Method: promoter scan with the factor's binding motif, no further support

Genes with the motif in their promoter (540):
HL.SW.v1.0.G036740, HL.SW.v1.0.G045914, HL.SW.v1.0.G045806, HL.SW.v1.0.G001495, HL.SW.v1.0.G004558, HL.SW.v1.0.G020947, HL.SW.v1.0.G026881, HL.SW.v1.0.G034432, HL.SW.v1.0.G041050, HL.SW.v1.0.G040681, HL.SW.v1.0.G028724, HL.SW.v1.0.G011609, HL.SW.v1.0.G026360, HL.SW.v1.0.G045694, HL.SW.v1.0.G034631, HL.SW.v1.0.G031496, HL.SW.v1.0.G021417, HL.SW.v1.0.G017506, HL.SW.v1.0.G015523, HL.SW.v1.0.G027157, HL.SW.v1.0.G023197, HL.SW.v1.0.G023182, HL.SW.v1.0.G001737, HL.SW.v1.0.G042133, HL.SW.v1.0.G016266,
HL.SW.v1.0.G024681, HL.SW.v1.0.G032317, HL.SW.v1.0.G046222, HL.SW.v1.0.G039662, HL.SW.v1.0.G037920, HL.SW.v1.0.G040140, HL.SW.v1.0.G025555, HL.SW.v1.0.G008908, HL.SW.v1.0.G026427, HL.SW.v1.0.G044686, HL.SW.v1.0.G008509, HL.SW.v1.0.G002437, HL.SW.v1.0.G023860, HL.SW.v1.0.G037274, HL.SW.v1.0.G029588, HL.SW.v1.0.G027880, HL.SW.v1.0.G022588, HL.SW.v1.0.G045875, HL.SW.v1.0.G044260, HL.SW.v1.0.G039212, HL.SW.v1.0.G000864, HL.SW.v1.0.G022195, HL.SW.v1.0.G015590, HL.SW.v1.0.G042025, HL.SW.v1.0.G043470,
HL.SW.v1.0.G014344, HL.SW.v1.0.G019321, HL.SW.v1.0.G022023, HL.SW.v1.0.G043449, HL.SW.v1.0.G022584, HL.SW.v1.0.G001631, HL.SW.v1.0.G037705, HL.SW.v1.0.G002403, HL.SW.v1.0.G029355, HL.SW.v1.0.G025219, HL.SW.v1.0.G034088, HL.SW.v1.0.G025633, HL.SW.v1.0.G002045, HL.SW.v1.0.G012979, HL.SW.v1.0.G039977, HL.SW.v1.0.G027369, HL.SW.v1.0.G041048, HL.SW.v1.0.G001237, HL.SW.v1.0.G044115, HL.SW.v1.0.G028360, HL.SW.v1.0.G024670, HL.SW.v1.0.G039682, HL.SW.v1.0.G008329, HL.SW.v1.0.G027192, HL.SW.v1.0.G003265,
HL.SW.v1.0.G015543, HL.SW.v1.0.G007969, HL.SW.v1.0.G037482, HL.SW.v1.0.G020706, HL.SW.v1.0.G024842, HL.SW.v1.0.G030381, HL.SW.v1.0.G004790, HL.SW.v1.0.G032474, HL.SW.v1.0.G010194, HL.SW.v1.0.G010201, HL.SW.v1.0.G009075, HL.SW.v1.0.G021757, HL.SW.v1.0.G039633, HL.SW.v1.0.G007011, HL.SW.v1.0.G024574, HL.SW.v1.0.G030470, HL.SW.v1.0.G033645, HL.SW.v1.0.G027159, HL.SW.v1.0.G004666, HL.SW.v1.0.G036531, HL.SW.v1.0.G030382, HL.SW.v1.0.G025322, HL.SW.v1.0.G043892, HL.SW.v1.0.G033953, HL.SW.v1.0.G001913,
HL.SW.v1.0.G024516, HL.SW.v1.0.G004281, HL.SW.v1.0.G037085, HL.SW.v1.0.G028545, HL.SW.v1.0.G045023, HL.SW.v1.0.G024739, HL.SW.v1.0.G041622, HL.SW.v1.0.G001385, HL.SW.v1.0.G029842, HL.SW.v1.0.G042431, HL.SW.v1.0.G020212, HL.SW.v1.0.G001847, HL.SW.v1.0.G032938, HL.SW.v1.0.G028384, HL.SW.v1.0.G031973, HL.SW.v1.0.G013074, HL.SW.v1.0.G009776, HL.SW.v1.0.G015503, HL.SW.v1.0.G041413, HL.SW.v1.0.G041237, HL.SW.v1.0.G025615, HL.SW.v1.0.G027483, HL.SW.v1.0.G005107, HL.SW.v1.0.G025834, HL.SW.v1.0.G014422,
HL.SW.v1.0.G003741, HL.SW.v1.0.G019571, HL.SW.v1.0.G026368, HL.SW.v1.0.G021838, HL.SW.v1.0.G033659, HL.SW.v1.0.G007046, HL.SW.v1.0.G036004, HL.SW.v1.0.G001762, HL.SW.v1.0.G029156, HL.SW.v1.0.G040174, HL.SW.v1.0.G020231, HL.SW.v1.0.G005324, HL.SW.v1.0.G037944, HL.SW.v1.0.G033901, HL.SW.v1.0.G044724, HL.SW.v1.0.G044229, HL.SW.v1.0.G033243, HL.SW.v1.0.G020491, HL.SW.v1.0.G004142, HL.SW.v1.0.G043674, HL.SW.v1.0.G042991, HL.SW.v1.0.G040488, HL.SW.v1.0.G007957, HL.SW.v1.0.G035764, HL.SW.v1.0.G011180,
HL.SW.v1.0.G030085, HL.SW.v1.0.G046585, HL.SW.v1.0.G016784, HL.SW.v1.0.G038385, HL.SW.v1.0.G036798, HL.SW.v1.0.G013866, HL.SW.v1.0.G010991, HL.SW.v1.0.G030837, HL.SW.v1.0.G034675, HL.SW.v1.0.G040673, HL.SW.v1.0.G000332, HL.SW.v1.0.G010006, HL.SW.v1.0.G031035, HL.SW.v1.0.G020575, HL.SW.v1.0.G004890, HL.SW.v1.0.G010093, HL.SW.v1.0.G040742, HL.SW.v1.0.G045765, HL.SW.v1.0.G000887, HL.SW.v1.0.G039988, HL.SW.v1.0.G021992, HL.SW.v1.0.G043582, HL.SW.v1.0.G002298, HL.SW.v1.0.G027833, HL.SW.v1.0.G011857,
HL.SW.v1.0.G025832, HL.SW.v1.0.G006390, HL.SW.v1.0.G025120, HL.SW.v1.0.G044044, HL.SW.v1.0.G013818, HL.SW.v1.0.G042649, HL.SW.v1.0.G023039, HL.SW.v1.0.G019618, HL.SW.v1.0.G020157, HL.SW.v1.0.G019508, HL.SW.v1.0.G036271, HL.SW.v1.0.G038378, HL.SW.v1.0.G043277, HL.SW.v1.0.G025711, HL.SW.v1.0.G012255, HL.SW.v1.0.G000370, HL.SW.v1.0.G042792, HL.SW.v1.0.G022388, HL.SW.v1.0.G005398, HL.SW.v1.0.G043641, HL.SW.v1.0.G011094, HL.SW.v1.0.G005412, HL.SW.v1.0.G004056, HL.SW.v1.0.G018370, HL.SW.v1.0.G040064,
HL.SW.v1.0.G003763, HL.SW.v1.0.G013604, HL.SW.v1.0.G017918, HL.SW.v1.0.G038508, HL.SW.v1.0.G035320, HL.SW.v1.0.G022449, HL.SW.v1.0.G023782, HL.SW.v1.0.G024312, HL.SW.v1.0.G035068, HL.SW.v1.0.G041925, HL.SW.v1.0.G040953, HL.SW.v1.0.G008460, HL.SW.v1.0.G017470, HL.SW.v1.0.G004914, HL.SW.v1.0.G005156, HL.SW.v1.0.G002985, HL.SW.v1.0.G020957, HL.SW.v1.0.G037415, HL.SW.v1.0.G037235, HL.SW.v1.0.G036730, HL.SW.v1.0.G035750, HL.SW.v1.0.G003247, HL.SW.v1.0.G011442, HL.SW.v1.0.G013532, HL.SW.v1.0.G034159,
HL.SW.v1.0.G008282, HL.SW.v1.0.G038018, HL.SW.v1.0.G028496, HL.SW.v1.0.G017940, HL.SW.v1.0.G010094, HL.SW.v1.0.G018329, HL.SW.v1.0.G001026, HL.SW.v1.0.G008901, HL.SW.v1.0.G022308, HL.SW.v1.0.G019812, HL.SW.v1.0.G027140, HL.SW.v1.0.G001289, HL.SW.v1.0.G012171, HL.SW.v1.0.G008835, HL.SW.v1.0.G032611, HL.SW.v1.0.G025179, HL.SW.v1.0.G016026, HL.SW.v1.0.G044693, HL.SW.v1.0.G010458, HL.SW.v1.0.G017500, HL.SW.v1.0.G033509, HL.SW.v1.0.G043991, HL.SW.v1.0.G036811, HL.SW.v1.0.G045792, HL.SW.v1.0.G039841,
HL.SW.v1.0.G019035, HL.SW.v1.0.G012948, HL.SW.v1.0.G040743, HL.SW.v1.0.G020306, HL.SW.v1.0.G026910, HL.SW.v1.0.G039427, HL.SW.v1.0.G007703, HL.SW.v1.0.G044959, HL.SW.v1.0.G018756, HL.SW.v1.0.G005153, HL.SW.v1.0.G025271, HL.SW.v1.0.G026321, HL.SW.v1.0.G022183, HL.SW.v1.0.G039630, HL.SW.v1.0.G003407, HL.SW.v1.0.G041231, HL.SW.v1.0.G038286, HL.SW.v1.0.G001648, HL.SW.v1.0.G023021, HL.SW.v1.0.G000369, HL.SW.v1.0.G045232, HL.SW.v1.0.G044010, HL.SW.v1.0.G036139, HL.SW.v1.0.G035346, HL.SW.v1.0.G026930,
HL.SW.v1.0.G017428, HL.SW.v1.0.G012332, HL.SW.v1.0.G042708, HL.SW.v1.0.G007116, HL.SW.v1.0.G015901, HL.SW.v1.0.G036559, HL.SW.v1.0.G009738, HL.SW.v1.0.G025007, HL.SW.v1.0.G014949, HL.SW.v1.0.G039268, HL.SW.v1.0.G002992, HL.SW.v1.0.G001042, HL.SW.v1.0.G022544, HL.SW.v1.0.G001643, HL.SW.v1.0.G022503, HL.SW.v1.0.G019288, HL.SW.v1.0.G012602, HL.SW.v1.0.G026130, HL.SW.v1.0.G042838, HL.SW.v1.0.G046384, HL.SW.v1.0.G038231, HL.SW.v1.0.G025013, HL.SW.v1.0.G042130, HL.SW.v1.0.G010729, HL.SW.v1.0.G034245,
HL.SW.v1.0.G006419, HL.SW.v1.0.G019449, HL.SW.v1.0.G042533, HL.SW.v1.0.G001687, HL.SW.v1.0.G039215, HL.SW.v1.0.G035381, HL.SW.v1.0.G035151, HL.SW.v1.0.G007264, HL.SW.v1.0.G008146, HL.SW.v1.0.G042401, HL.SW.v1.0.G014295, HL.SW.v1.0.G045253, HL.SW.v1.0.G041043, HL.SW.v1.0.G014009, HL.SW.v1.0.G034285, HL.SW.v1.0.G011469, HL.SW.v1.0.G044162, HL.SW.v1.0.G027643, HL.SW.v1.0.G010178, HL.SW.v1.0.G023357, HL.SW.v1.0.G034544, HL.SW.v1.0.G006625, HL.SW.v1.0.G040717, HL.SW.v1.0.G016892, HL.SW.v1.0.G034536,
HL.SW.v1.0.G034352, HL.SW.v1.0.G030421, HL.SW.v1.0.G001219, HL.SW.v1.0.G032429, HL.SW.v1.0.G012502, HL.SW.v1.0.G001392, HL.SW.v1.0.G033312, HL.SW.v1.0.G036432, HL.SW.v1.0.G023912, HL.SW.v1.0.G042224, HL.SW.v1.0.G027174, HL.SW.v1.0.G000933, HL.SW.v1.0.G026086, HL.SW.v1.0.G014599, HL.SW.v1.0.G012320, HL.SW.v1.0.G005445, HL.SW.v1.0.G031779, HL.SW.v1.0.G036223, HL.SW.v1.0.G011152, HL.SW.v1.0.G009350, HL.SW.v1.0.G039235, HL.SW.v1.0.G002857, HL.SW.v1.0.G017823, HL.SW.v1.0.G032956, HL.SW.v1.0.G029960,
HL.SW.v1.0.G008834, HL.SW.v1.0.G009612, HL.SW.v1.0.G017337, HL.SW.v1.0.G036491, HL.SW.v1.0.G044383, HL.SW.v1.0.G001347, HL.SW.v1.0.G000499, HL.SW.v1.0.G024507, HL.SW.v1.0.G003754, HL.SW.v1.0.G003981, HL.SW.v1.0.G024215, HL.SW.v1.0.G045376, HL.SW.v1.0.G027226, HL.SW.v1.0.G017379, HL.SW.v1.0.G027741, HL.SW.v1.0.G001563, HL.SW.v1.0.G041559, HL.SW.v1.0.G000297, HL.SW.v1.0.G026582, HL.SW.v1.0.G040870, HL.SW.v1.0.G007447, HL.SW.v1.0.G013373, HL.SW.v1.0.G039519, HL.SW.v1.0.G010727, HL.SW.v1.0.G024178,
HL.SW.v1.0.G045821, HL.SW.v1.0.G044050, HL.SW.v1.0.G028583, HL.SW.v1.0.G004054, HL.SW.v1.0.G025177, HL.SW.v1.0.G040382, HL.SW.v1.0.G006732, HL.SW.v1.0.G024804, HL.SW.v1.0.G010804, HL.SW.v1.0.G036564, HL.SW.v1.0.G034200, HL.SW.v1.0.G017632, HL.SW.v1.0.G012676, HL.SW.v1.0.G016540, HL.SW.v1.0.G021408, HL.SW.v1.0.G033386, HL.SW.v1.0.G018134, HL.SW.v1.0.G025796, HL.SW.v1.0.G036222, HL.SW.v1.0.G022366, HL.SW.v1.0.G010739, HL.SW.v1.0.G013157, HL.SW.v1.0.G001205, HL.SW.v1.0.G014333, HL.SW.v1.0.G021288,
HL.SW.v1.0.G018490, HL.SW.v1.0.G010740, HL.SW.v1.0.G010730, HL.SW.v1.0.G044901, HL.SW.v1.0.G037786, HL.SW.v1.0.G038418, HL.SW.v1.0.G022715, HL.SW.v1.0.G013637, HL.SW.v1.0.G033823, HL.SW.v1.0.G012793, HL.SW.v1.0.G021611, HL.SW.v1.0.G038786, HL.SW.v1.0.G044722, HL.SW.v1.0.G015149, HL.SW.v1.0.G031444, HL.SW.v1.0.G010179, HL.SW.v1.0.G011525, HL.SW.v1.0.G018932, HL.SW.v1.0.G023440, HL.SW.v1.0.G022285, HL.SW.v1.0.G007632, HL.SW.v1.0.G030632, HL.SW.v1.0.G043448, HL.SW.v1.0.G041211, HL.SW.v1.0.G043537,
HL.SW.v1.0.G042773, HL.SW.v1.0.G000191, HL.SW.v1.0.G010200, HL.SW.v1.0.G034023, HL.SW.v1.0.G043879, HL.SW.v1.0.G001740, HL.SW.v1.0.G004941, HL.SW.v1.0.G046716, HL.SW.v1.0.G010015, HL.SW.v1.0.G008044, HL.SW.v1.0.G018757, HL.SW.v1.0.G015268, HL.SW.v1.0.G033639, HL.SW.v1.0.G042659, HL.SW.v1.0.G015460, HL.SW.v1.0.G019613, HL.SW.v1.0.G016350, HL.SW.v1.0.G006592, HL.SW.v1.0.G022473, HL.SW.v1.0.G002763, HL.SW.v1.0.G042637, HL.SW.v1.0.G021379, HL.SW.v1.0.G027028, HL.SW.v1.0.G003608, HL.SW.v1.0.G019255,
HL.SW.v1.0.G041170, HL.SW.v1.0.G036832, HL.SW.v1.0.G010656, HL.SW.v1.0.G046482, HL.SW.v1.0.G000433, HL.SW.v1.0.G032784, HL.SW.v1.0.G001043, HL.SW.v1.0.G035096, HL.SW.v1.0.G044009, HL.SW.v1.0.G018207, HL.SW.v1.0.G017293, HL.SW.v1.0.G017232, HL.SW.v1.0.G025701, HL.SW.v1.0.G033843, HL.SW.v1.0.G038915, HL.SW.v1.0.G039039, HL.SW.v1.0.G046337, HL.SW.v1.0.G003402, HL.SW.v1.0.G024095, HL.SW.v1.0.G003073, HL.SW.v1.0.G036742, HL.SW.v1.0.G010828, HL.SW.v1.0.G033279, HL.SW.v1.0.G009893, HL.SW.v1.0.G046574,
HL.SW.v1.0.G046418, HL.SW.v1.0.G006968, HL.SW.v1.0.G002484, HL.SW.v1.0.G021634, HL.SW.v1.0.G022448, HL.SW.v1.0.G030314, HL.SW.v1.0.G041880, HL.SW.v1.0.G031270, HL.SW.v1.0.G039986, HL.SW.v1.0.G033115, HL.SW.v1.0.G038087, HL.SW.v1.0.G014619, HL.SW.v1.0.G031419, HL.SW.v1.0.G045575, HL.SW.v1.0.G022971, HL.SW.v1.0.G003533, HL.SW.v1.0.G010254, HL.SW.v1.0.G010614, HL.SW.v1.0.G000320, HL.SW.v1.0.G025068, HL.SW.v1.0.G029496, HL.SW.v1.0.G039428, HL.SW.v1.0.G041165, HL.SW.v1.0.G023604, HL.SW.v1.0.G039178,
HL.SW.v1.0.G019285, HL.SW.v1.0.G041988, HL.SW.v1.0.G032984, HL.SW.v1.0.G002882, HL.SW.v1.0.G032163, HL.SW.v1.0.G010996, HL.SW.v1.0.G041799, HL.SW.v1.0.G005355, HL.SW.v1.0.G010537, HL.SW.v1.0.G039962, HL.SW.v1.0.G010074, HL.SW.v1.0.G021561, HL.SW.v1.0.G035499, HL.SW.v1.0.G039242, HL.SW.v1.0.G019140, HL.SW.v1.0.G006415, HL.SW.v1.0.G025352, HL.SW.v1.0.G044460, HL.SW.v1.0.G017834, HL.SW.v1.0.G039580, HL.SW.v1.0.G000749, HL.SW.v1.0.G014806, HL.SW.v1.0.G026937, HL.SW.v1.0.G005095, HL.SW.v1.0.G027004,
HL.SW.v1.0.G026948, HL.SW.v1.0.G013388, HL.SW.v1.0.G046520, HL.SW.v1.0.G003004, HL.SW.v1.0.G010091, HL.SW.v1.0.G015304, HL.SW.v1.0.G005167, HL.SW.v1.0.G029155, HL.SW.v1.0.G044841, HL.SW.v1.0.G029620, HL.SW.v1.0.G032679, HL.SW.v1.0.G029021, HL.SW.v1.0.G038526, HL.SW.v1.0.G029019, HL.SW.v1.0.G010720

Regulon: HL.SW.v1.0.G041031 targets
